Organism: Quercus lobata
Source: MapMan bin assignment (PLAZA 5.0)

Aminotransferase (1):
LOC115991676

Decarboxylase (13):
- QL05p054444
- LOC115953605 (tyrosine decarboxylase 1-like)
- LOC115989056 (tyrosine/DOPA decarboxylase 2-like)
- QL05p087142
- QL09p042078
- LOC115991838 (tyrosine/DOPA decarboxylase 2-like)
- LOC115992179 (tyrosine decarboxylase 1-like)
- LOC115968103 (tyrosine/DOPA decarboxylase 2-like)
- QL08p036626
- LOC115992366 (tyrosine decarboxylase 1-like)
- LOC115992571 (tyrosine/DOPA decarboxylase 2-like)
- LOC115988756 (tyrosine decarboxylase 1-like)
- LOC115989354 (tyrosine/DOPA decarboxylase 2-like)

Tyrosine (12):
- HGO (homogentisate 1,2-dioxygenase)
- LOC115954326 (glutathione S-transferase zeta class-like)
- LOC115954699 (nicotianamine aminotransferase 1-like)
- LOC115955637 (tyrosine aminotransferase-like)
- LOC115958534 (nicotianamine aminotransferase 1-like)
- LOC115973365 (nicotianamine aminotransferase 1-like)
- LOC115977690 (glutathione S-transferase zeta class-like)
- LOC115977692 (glutathione S-transferase zeta class-like)
- LOC115992963 (fumarylacetoacetase)
- QL02p059702
- QL02p104178
- TAT7 (Tyrosine transaminase family protein)

MapMan bin: Amino acid metabolism > degradation > aromatic amino acid
Identifier: 4.2.8
Parent bin: Amino acid metabolism > degradation
Child terms with annotated genes: Amino acid metabolism > degradation > aromatic amino acid > aromatic-amino-acid aminotransferase (1); Amino acid metabolism > degradation > aromatic amino acid > aromatic amino acid decarboxylase (13); Amino acid metabolism > degradation > aromatic amino acid > tyrosine (12)
